Adenosylcobalamin biosynthesis in Halorarum salinum

Class: Cofactor biosynthesis. Proteins placed by automatic annotation (unreviewed entries).

Sub-pathway: cob(II)yrinate a,c-diamide from sirohydrochlorin (anaerobic route)
Step 10 of 10: cobyrinate a,c-diamide synthase (glutamine-hydrolyzing) (EC 6.3.5.11). Genes: cbiA (HUG12_20900, A0A7D5QNN3)
  cob(II)yrinate + 2 L-glutamine + 2 ATP + 2 H2O = cob(II)yrinate a,c diamide + 2 L-glutamate + 2 ADP + 2 phosphate + 2 H(+) [RHEA:26289]

Sub-pathway: adenosylcobalamin from cob(II)yrinate a,c-diamide
Step 7 of 7: adenosylcobinamide-GDP ribazoletransferase (EC 2.7.8.26). Genes: cobS (HUG12_19715, A0A7D5QGJ7)
  alpha-ribazole 5'-phosphate + adenosylcob(III)inamide-GDP = adenosylcob(III)alamin 5'-phosphate + GMP + H(+) [RHEA:23560]
  alpha-ribazole + adenosylcob(III)inamide-GDP = adenosylcob(III)alamin + GMP + H(+) [RHEA:16049]

Not placed at a step:
Other members. Genes: cobQ (HUG12_20915, A0A7D5LDV1), cobD (HUG12_19710, A0A7D5QJM5)
